Methylglyoxal degradation in Polaromonas vacuolata

Class: Secondary metabolite metabolism. Proteins placed by automatic annotation (unreviewed entries).

Sub-pathway: (R)-lactate from methylglyoxal
Step 1 of 2: lactoylglutathione lyase (EC 4.4.1.5). Genes: gloA_2 (HC248_02510, A0A6H2HBD8)
  (R)-S-lactoylglutathione = methylglyoxal + glutathione [RHEA:19069]
Step 2 of 2: hydroxyacylglutathione hydrolase (EC 3.1.2.6). Genes: gloB (HC248_02108, A0A6H2HAK3)
  an S-(2-hydroxyacyl)glutathione + H2O = a 2-hydroxy carboxylate + glutathione + H(+) [RHEA:21864]

Not placed at a step:
Other members. Genes: gloA_1 (HC248_00115, A0A6H2H4X4)
